# Pigm
Organism: Rattus norvegicus (translated from human by orthology)
Evidence: text mining, prediction, high-throughput screens or automatic expansion of pathway diagrams; not curated as such by hand
Identifier: Q9EQY6
Protein name: GPI alpha-1,4-mannosyltransferase I, catalytic subunit

Text-mined or predicted regulation:
Transcription factors without a cited paper, each regulates transcription of Pigm: A0A8I5ZMQ8, Ets1, Fos, Foxp1 [PAZAR, DoRothEA confidence D]